Organism: Lotus japonicus
Source: MapMan bin assignment (MapMan store resource 543)

Genes assigned to this bin (2):
- lotjagi6g1v0177300
- lotjagi6g1v0186100

MapMan bin: Coenzyme metabolism > molybdenum cofactor biosynthesis > molybdopterin biosynthesis > molybdopterin synthase complex > catalytic component CNX6
Identifier: 7.1.2.2.1
Parent bin: Coenzyme metabolism > molybdenum cofactor biosynthesis > molybdopterin biosynthesis > molybdopterin synthase complex
